A KEGG organism pathway
Organism: Geoglobus ahangari (Prokaryotes > Archaea > Methanobacteriota > Geoglobus)
Genes are placed on KEGG's reference pathway by orthology. The organism may not use every step.

## Genes
- GAH_00462: 16S ribosomal RNA [K01977]
- GAH_00460: 23S ribosomal RNA [K01980]
- GAH_02069: 5S ribosomal RNA [K01985]
- GAH_01401: Ribosomal protein S3AE [K02984]
- GAH_00376: Ribosomal protein S4E [K02987]
- GAH_00101: Ribosomal protein S6E {S10} [K02991]
- GAH_01980: SSU ribosomal protein S8E [K02995]
- GAH_00521: Ribosomal protein S17E [K02962]
- GAH_00149: Ribosomal protein S19E {S16A} [K02966]
- GAH_01874: Ribosomal protein S24E [K02974]
- GAH_01906: Ribosomal protein S26e [K02976]
- GAH_01176: Ribosomal protein S27E [K02978]
- GAH_01875: Ribosomal protein S27AE [K02977]
- GAH_00105: SSU ribosomal protein S28E [K02979]
- GAH_00973: SSU ribosomal protein S2P [K02967]
- GAH_00382: ribosomal protein S3, eukaryotic/archaeal type [K02982]
- GAH_00086: ribosomal protein S4{archaeal type}/S9{eukaryote cytosolic type} [K02986]
- GAH_00368: ribosomal protein S5{archaeal type}/S2{eukaryote cytosolic type} [K02988]
- GAH_01037: SSU ribosomal protein S7P [K02992]
- GAH_00373: Ribosomal protein S8 [K02994]
- GAH_00969: SSU ribosomal protein S9P [K02996]
- GAH_01034: ribosomal protein S10{archaeal}/S20{eukaryotic} [K02946]
- GAH_00087: archaeal ribosomal protein S11P [K02948]
- GAH_01038: ribosomal protein S23 {S12} [K02950]
- GAH_00085: archaeal ribosomal protein S13P [K02952]
- GAH_00374: Ribosomal protein S14 [K02954]
- GAH_00811: SSU ribosomal protein S15P [K02956]
- GAH_00379: archaeal ribosomal protein S17P [K02961]
- GAH_00384: SSU ribosomal protein S19P [K02965]
- GAH_00387: 50S ribosomal protein L4P [K02930]
- GAH_00106: LSU ribosomal protein L7AE [K02936]
- GAH_00797: LSU ribosomal protein L10AE [K02866]
- GAH_00599: LSU ribosomal protein L15E [K02877]
- GAH_00967: Ribosomal protein L18E [K02883]
- GAH_00144: Ribosomal L18ae/LX protein domain [K02944]
- GAH_00370: Ribosomal protein L19E [K02885]
- GAH_01074: LSU ribosomal protein L21E [K02889]
- GAH_00104: LSU ribosomal protein L24E [K02896]
- GAH_01040: Ribosomal protein L30E [K02908]
- GAH_00146: Ribosomal protein L31E [K02910]
- GAH_00371: Ribosomal protein L32E [K02912]
- GAH_01249: Ribosomal protein L37E [K02922]
- GAH_00608: ribosomal protein L37a [K02921]
- GAH_00147: LSU ribosomal protein L39E [K02924]
- GAH_00794: Ribosomal protein L40E [K02927]
- GAH_01175: Ribosomal protein L44E [K02929]
- GAH_01084: Ribosomal protein L1 [K02863]
- GAH_00385: Ribosomal protein L2 [K02886]
- GAH_00388: archaeal ribosomal protein L3 [K02906]
- GAH_00375: LSU ribosomal protein L5P [K02931]
- GAH_00372: archaeal ribosomal protein L6P [K02933]
- GAH_01083: LSU ribosomal protein L10P [K02864]
- GAH_00075: LSU ribosomal protein L11P [K02867]
- GAH_01082: LSU ribosomal protein L12AE [K02869]
- GAH_00968: LSU ribosomal protein L13P [K02871]
- GAH_00378: 50S ribosomal protein L14P [K02874]
- GAH_00366: LSU ribosomal protein L15P [K02876]
- GAH_00369: LSU ribosomal protein L18P [K02881]
- GAH_00383: ribosomal protein L22{archaeal}/L17{eukaryotic/archaeal} [K02890]
- GAH_00386: archaeal ribosomal protein L23 [K02892]
- GAH_00377: ribosomal protein L24p/L26e/eukaryotic [K02895]
- GAH_00381: ribosomal protein L29 [K02904]
- GAH_00367: LSU ribosomal protein L30P [K02907]

The pathway described above: Ribosome - Geoglobus ahangari
KEGG pathway gah03010
Class: Genetic Information Processing > Translation
